Arginine and proline metabolism - Mycolicibacterium grossiae
KEGG pathway mgro00330
Organism: Mycolicibacterium grossiae (Prokaryotes > Bacteria > Actinomycetota > Mycolicibacterium)
Projected from a reference pathway through KEGG orthologs, so not all of it need apply to this organism.
Only part of this genome's gene assignments is listed here.
Class: Metabolism > Amino acid metabolism

Proline metabolism (module M00972, complete in this genome)
1) L-Ornithine <=> L-Glutamate 5-semialdehyde. L-Ornithine + 2-Oxoglutarate <=> L-Glutamate 5-semialdehyde + L-Glutamate (R00667, EC 2.6.1.13). Catalysed by ornithine--oxo-acid transaminase: rocD (FZ046_11305).
2) L-Glutamate 5-semialdehyde <=> (S)-1-Pyrroline-5-carboxylate. L-Glutamate 5-semialdehyde <=> (S)-1-Pyrroline-5-carboxylate + H2O (R03314). Non-enzymatic.
3) (S)-1-Pyrroline-5-carboxylate <=> L-Proline. L-Proline + NAD+ <=> (S)-1-Pyrroline-5-carboxylate + NADH + H+ (R01248, EC 1.5.1.2). Catalysed by pyrroline-5-carboxylate reductase: FZ046_09670. Alternatively: L-Proline + NADP+ <=> (S)-1-Pyrroline-5-carboxylate + NADPH + H+ (R01251, EC 1.5.1.2). Catalysed by pyrroline-5-carboxylate reductase: FZ046_09670.
4) L-Proline => (S)-1-Pyrroline-5-carboxylate. L-Proline + Quinone <=> (S)-1-Pyrroline-5-carboxylate + Hydroquinone (R01253, EC 1.5.5.2). Catalysed by proline dehydrogenase: FZ046_26000.

Proline biosynthesis, glutamate => proline (module M00015, complete in this genome)
1) L-Glutamate => L-Glutamyl 5-phosphate. ATP + L-Glutamate <=> ADP + L-Glutamyl 5-phosphate (R00239, EC 2.7.2.11). Catalysed by glutamate 5-kinase: FZ046_23425.
2) L-Glutamyl 5-phosphate => L-Glutamate 5-semialdehyde. L-Glutamate 5-semialdehyde + Orthophosphate + NADP+ <=> L-Glutamyl 5-phosphate + NADPH + H+ (R03313, EC 1.2.1.41). Catalysed by glutamate-5-semialdehyde dehydrogenase: FZ046_23385.
3) L-Glutamate 5-semialdehyde <=> (S)-1-Pyrroline-5-carboxylate. L-Glutamate 5-semialdehyde <=> (S)-1-Pyrroline-5-carboxylate + H2O (R03314). Non-enzymatic.
4) (S)-1-Pyrroline-5-carboxylate <=> L-Proline. Reaction R01251 (FZ046_09670), as in step 3 of module M00972.

GABA biosynthesis, eukaryotes, putrescine => GABA (module M00135, partly present)
1) Putrescine => N-Acetylputrescine. Reaction R01156.
2) N-Acetylputrescine => N4-Acetylaminobutanal. N-Acetylputrescine + H2O + Oxygen <=> N4-Acetylaminobutanal + Ammonia + Hydrogen peroxide (R04025, EC 1.4.3.4). Catalysed by monoamine oxidase: FZ046_14405.
3) N4-Acetylaminobutanal => 4-Acetamidobutanoate. N4-Acetylaminobutanal + NAD+ + H2O <=> 4-Acetamidobutanoate + NADH + H+ (R05050, EC 1.2.1.3). Catalysed by aldehyde dehydrogenase (NAD+): FZ046_02225, FZ046_05590, FZ046_07960, FZ046_10785, FZ046_12870, FZ046_24185.
4) 4-Acetamidobutanoate => 4-Aminobutanoate. Reaction R01987.

Further reactions
- L-Glutamate 5-semialdehyde => L-Glutamate. L-Glutamate 5-semialdehyde + NADP+ + H2O <=> L-Glutamate + NADPH + H+ (R13148, EC 1.2.1.88). Catalysed by 1-pyrroline-5-carboxylate dehydrogenase: pruA (FZ046_26005).
- L-Arginine => L-Ornithine. L-Arginine + 2 H2O <=> L-Ornithine + CO2 + 2 Ammonia (R13308, EC 3.5.3.27). Catalysed by arginine dihydrolase: FZ046_11310.
- 4-Guanidinobutanamide => 4-Guanidinobutanoate. 4-Guanidinobutanamide + H2O <=> 4-Guanidinobutanoate + Ammonia (R03180, EC 3.5.1.4). Catalysed by amidase: FZ046_06595, FZ046_07610, FZ046_16280, FZ046_20520, FZ046_23030, FZ046_25570.
- 4-Aminobutyraldehyde => 4-Aminobutanoate. 4-Aminobutyraldehyde + NADP+ + H2O <=> 4-Aminobutanoate + NADPH + H+ (R01986, EC 1.2.1.3). Catalysed by aldehyde dehydrogenase (NAD+): FZ046_02225, FZ046_05590, FZ046_07960, FZ046_10785, FZ046_12870, FZ046_24185.
- 4-Aminobutyraldehyde => 4-Aminobutanoate. 4-Aminobutyraldehyde + NAD+ + H2O <=> 4-Aminobutanoate + NADH + H+ (R02549, EC 1.2.1.19, 1.2.1.3). Catalysed by aldehyde dehydrogenase (NAD+): FZ046_02225, FZ046_05590, FZ046_07960, FZ046_10785, FZ046_12870, FZ046_24185; aminobutyraldehyde dehydrogenase: FZ046_24400.
- Creatinine => N-Methylhydantoin. Creatinine + H2O <=> N-Methylhydantoin + Ammonia (R02922, EC 3.5.4.21). Catalysed by cytosine/creatinine deaminase: FZ046_23720.
- L-Glutamate 5-semialdehyde => L-Glutamate. L-Glutamate 5-semialdehyde + NAD+ + H2O <=> L-Glutamate + NADH + H+ (R00245, EC 1.2.1.88). Catalysed by 1-pyrroline-5-carboxylate dehydrogenase: pruA.
- (S)-1-Pyrroline-5-carboxylate => L-Glutamate. (S)-1-Pyrroline-5-carboxylate + NAD+ + 2 H2O <=> L-Glutamate + NADH + H+ (R00707, EC 1.2.1.88). Catalysed by 1-pyrroline-5-carboxylate dehydrogenase: pruA.
- L-1-Pyrroline-3-hydroxy-5-carboxylate => Hydroxyproline. Hydroxyproline + NAD+ <=> L-1-Pyrroline-3-hydroxy-5-carboxylate + NADH + H+ (R03291, EC 1.5.1.2). Catalysed by pyrroline-5-carboxylate reductase: FZ046_09670.
- L-1-Pyrroline-3-hydroxy-5-carboxylate => Hydroxyproline. Hydroxyproline + NADP+ <=> L-1-Pyrroline-3-hydroxy-5-carboxylate + NADPH + H+ (R03293, EC 1.5.1.2). Catalysed by pyrroline-5-carboxylate reductase: FZ046_09670.
- L-4-Hydroxyglutamate semialdehyde => L-erythro-4-Hydroxyglutamate. L-erythro-4-Hydroxyglutamate + NADH + H+ <=> L-4-Hydroxyglutamate semialdehyde + NAD+ + H2O (R05051, EC 1.2.1.88). Catalysed by 1-pyrroline-5-carboxylate dehydrogenase: pruA.
- L-1-Pyrroline-3-hydroxy-5-carboxylate => L-erythro-4-Hydroxyglutamate. L-1-Pyrroline-3-hydroxy-5-carboxylate + NAD+ + 2 H2O <=> L-erythro-4-Hydroxyglutamate + NADH + H+ (R04444, EC 1.2.1.88). Catalysed by 1-pyrroline-5-carboxylate dehydrogenase: pruA.
- L-1-Pyrroline-3-hydroxy-5-carboxylate => L-erythro-4-Hydroxyglutamate. L-1-Pyrroline-3-hydroxy-5-carboxylate + NADP+ + 2 H2O <=> L-erythro-4-Hydroxyglutamate + NADPH + H+ (R04445, EC 1.2.1.88). Catalysed by 1-pyrroline-5-carboxylate dehydrogenase: pruA.
- Peptide => L-Proline. Peptide + H2O <=> L-Proline + Peptide (R00135, EC 3.4.11.5). Catalysed by proline iminopeptidase: FZ046_25450.

Other genes on the map
- speB (FZ046_12310): agmatinase [K25365; EC 3.5.3.7, 3.5.3.10]
- speB (FZ046_22845): agmatinase [K25365; EC 3.5.3.7, 3.5.3.10]

Modules complete in this genome
- Proline biosynthesis, glutamate => proline (M00015)
- Proline degradation, proline => glutamate (M00970)
- Proline metabolism (M00972)
